Histidine biosynthesis in Turneriella parva DSM 21527

Genome GCF_000266885.1 (Spirochaetota); 10 of 11 orthologous groups present.

- PrsA, Phosphoribosylpyrophosphate synthetase (COG0462; EC 2.7.6.1): TURPA_RS13450 (WP_014803852.1, 313 aa)
- HisG, ATP phosphoribosyltransferase (COG0040; EC 2.4.2.17): TURPA_RS19965 (WP_014805080.1, 209 aa)
- HisI2, Phosphoribosyl-ATP pyrophosphohydrolase (COG0140; EC 3.6.1.31): TURPA_RS16295 (WP_014804406.1, 116 aa)
- HisI1, Phosphoribosyl-AMP cyclohydrolase (COG0139; EC 3.5.4.19): TURPA_RS19880 (WP_157210604.1, 157 aa)
- HisA, Phosphoribosylformimino-5-aminoimidazole carboxamide ribonucleotide (ProFAR) isomerase (COG0106; EC 5.3.1.16): TURPA_RS07425 (WP_014802677.1, 511 aa), TURPA_RS12470 (WP_014803662.1, 246 aa)
- HisF, Imidazole glycerol-phosphate, synthase subunit (COG0107; EC 4.3.2.10): TURPA_RS20045 (WP_014805096.1, 256 aa)
- HisH, Imidazole glycerol-phosphate synthase, glutamine amidotransferase subunit (COG0118; EC 4.3.2.10): TURPA_RS12475 (WP_041949309.1, 207 aa)
- HisB2, Imidazole glycerol-phosphate dehydratase (COG0131; EC 4.2.1.19): TURPA_RS12480 (WP_014803664.1, 200 aa)
- HisB1/GmhB, Histidinol phosphatase, HAD superfamily (COG0241; EC 3.1.3.15): TURPA_RS21805 (WP_014803349.1, 370 aa)
- HisD, Histidinol dehydrogenase (COG0141; EC 1.1.1.23): TURPA_RS18535 (WP_014804795.1, 444 aa)
Not found in this genome: HIS2 (COG1387)
